CDP-diacylglycerol biosynthesis in Clostridium magnum DSM 2767

Class: Phospholipid metabolism. Proteins placed by automatic annotation (unreviewed entries).

Sub-pathway: CDP-diacylglycerol from sn-glycerol 3-phosphate
Step 3 of 3: phosphatidate cytidylyltransferase (EC 2.7.7.41). Genes: cdsA (CLMAG_15320, A0A162V203)
  a 1,2-diacyl-sn-glycero-3-phosphate + CTP + H(+) = a CDP-1,2-diacyl-sn-glycerol + diphosphate [RHEA:16229]
